# Protein translocation > nucleus > nucleocytoplasmic transport > cargo receptor activities > transport karyopherin (XPO5)

Organism: Brassica rapa
Source: MapMan bin assignment (PLAZA 5.0)

Genes assigned to this bin (2):
- BraA01t04501Z
- BraA06t26690Z

Identifier: 23.5.1.2.13
Parent bin: Protein translocation > nucleus > nucleocytoplasmic transport > cargo receptor activities
